Protein translocation > nucleus > nucleocytoplasmic transport > nuclear pore complex (NPC) > nuclear basket > nucleoporin (NUA)
Asparagus officinalis, MapMan bin assignment (PLAZA 5.0)

Identifier: 23.5.1.1.5.2
Parent bin: Protein translocation > nucleus > nucleocytoplasmic transport > nuclear pore complex (NPC) > nuclear basket

Genes assigned to this bin (1):
- evm.TU.AsparagusV1_03.3206.V1.1
